Glycine, serine and threonine metabolism in Nakamurella panacisegetis P4 7 KCTC 19426 CECT 7604
Subsystem of EMBL GEMs Nakamurella panacisegetis P4 7 KCTC 19426 CECT 7604, a genome-scale metabolic model of Nakamurella panacisegetis P4 7 KCTC 19426 CECT 7604. It holds 3 reactions and 4 genes.
The model file names no subsystems; reactions are grouped by the subsystem or pathway that their identifiers have in BiGG, VMH, KEGG or MetaCyc, so a group may be only a fragment of its pathway.

- Betaine aldehyde + H2O + NAD+ → Glycine betaine + 2 H+ + NADH in the cytosol. Betaine-aldehyde dehydrogenase (EC 1.2.1.8), encoded by WP_090476615.1 or WP_090481906.1.
- Glycine + H+ + Lipoylprotein → CO2 + S Aminomethyldihydrolipoylprotein in the cytosol. Glycine-cleavage complex (EC 1.4.4.2), encoded by WP_090477060.1.
- L-Serine → H+ + Pyruvate + Ammonia in the cytosol. SER AL (EC 4.3.1.19), encoded by WP_090474835.1.